Organism: Halalkalicoccus jeotgali B3, genome GCF_000196895.1 (Euryarchaeota); 7 of 11 orthologous groups of one pathway present.

- Gdh, Glucose 1-dehydrogenase (COG1063; EC 1.1.1.47): HACJB3_RS02295 (WP_008418359.1, 341 aa), HACJB3_RS07020 (WP_008415149.1, 381 aa), HACJB3_RS08105 (WP_008417514.1, 386 aa), HACJB3_RS13555 (WP_008416209.1, 358 aa), HACJB3_RS14730 (WP_008416540.1, 335 aa), HACJB3_RS17235 (WP_013199655.1, 381 aa)
- Gld, Glucose 1-dehydrogenase (COG2303; EC 1.1.5.9): HACJB3_RS09330 (WP_008417216.1, 528 aa)
- GntF, Gluconate kinase (COG1070; EC 2.7.1.12): HACJB3_RS15195 (WP_008413937.1, 502 aa), HACJB3_RS15960 (WP_008414102.1, 501 aa)
- Gad, Gluconate dehydratase (COG4948; EC 4.2.1.39): HACJB3_RS00890 (WP_008418909.1, 390 aa), HACJB3_RS02275 (WP_008418366.1, 366 aa), HACJB3_RS02595 (WP_008418255.1, 406 aa), HACJB3_RS06155 (WP_008414887.1, 342 aa), HACJB3_RS07560 (WP_008417696.1, 391 aa), HACJB3_RS08015 (WP_008417538.1, 339 aa), HACJB3_RS09385 (WP_008417203.1, 384 aa), HACJB3_RS13515 (WP_008416194.1, 412 aa), HACJB3_RS15460 (WP_008413851.1, 411 aa), HACJB3_RS16145 (WP_008414163.1, 421 aa), HACJB3_RS16255 (WP_008414192.1, 377 aa), HACJB3_RS16260 (WP_238532894.1, 343 aa), HACJB3_RS19205 (WP_158306597.1, 373 aa)
- CutA, Glyceraldehyde dehydrogenase large chain (COG1529; EC 1.2.99.8): HACJB3_RS15430 (WP_008413858.1, 813 aa), HACJB3_RS17720 (WP_008413738.1, 792 aa)
- CutC, Glyceraldehyde dehydrogenase small chain (COG2080; EC 1.2.99.8): HACJB3_RS15435 (WP_008413857.1, 182 aa)
- GckA, Glycerate 2-kinase (COG2379; EC 2.7.1.165): HACJB3_RS12170 (WP_008415777.1, 446 aa)
Not found in this genome: Gnl (COG3386), GntK (COG3265), CutB (COG1319), GarK (COG1929)

Pathway or system: Non-phosphorylated Entner-Doudoroff pathway.
